Organism: Gallus gallus

Inferred computationally, by protein orthology, from the curated human pathway; names of forms and residue numbers follow that pathway's proteins.

Steps, following the curated links (steps without a link are placed after those that make their inputs):

Step 1: IFNAR2:JAK1:STAT2 binds JAK1,2 inhibitors
Inputs: IFNAR2:JAK1:STAT2 [plasma membrane] + JAK1,2 inhibitors [cytosol]
Outputs: IFNAR2:JAK1:STAT2:JAK1,2 inhibitors [plasma membrane]
Where:
  IFNAR2:JAK1:STAT2 = complex of STAT2, IFNAR2-2, JAK1
  JAK1,2 inhibitors = any of LY3009104, INC424, CP-690550, delgocitinib
  LY3009104 = baricitinib [Guide to Pharmacology:7792]
  INC424 = ruxolitinib [Guide to Pharmacology:5688]
  CP-690550 = tofacitinib [Guide to Pharmacology:5677]
  delgocitinib = delgocitinib [Guide to Pharmacology:9619]
  IFNAR2:JAK1:STAT2:JAK1,2 inhibitors = complex of IFNAR2:JAK1:STAT2, JAK1,2 inhibitors
Evidence (PubMed): 24417533, 20363976, 32032529, 32511913, 20130243, 32278797

Step 2: IFNAR2:JAK1:STAT2 binds type 1 interferon analogs
Inputs: IFNAR2:JAK1:STAT2 [plasma membrane] + type 1 interferon analogs [extracellular region]
Outputs: IFNAR2:JAK1:STAT2:type 1 interferon analogs [plasma membrane]
Where:
  type 1 interferon analogs = any of recombinant IFNA2a (4960), recombinant IFNA2b (8338), recombinant IFNB1a (8339), recombinant IFNB1b (8340), peginterferon alfa-2a (47205819), peginterferon alfa-2b (7462), peginterferon beta-1a (7637)
  IFNAR2:JAK1:STAT2:type 1 interferon analogs = complex of IFNAR2:JAK1:STAT2, type 1 interferon analogs
Evidence (PubMed): 33396578, 33117408, 32416070, 32862111, 32574262, 32758689, 11377645, 32661006, 33193462, 32661059, 25371710, 18035202, 33189161

Step 3: IFN alpha/beta binds to IFNAR2
Inputs: IFNAR2:JAK1:STAT2 [plasma membrane] + IFNA/B [extracellular region]
Outputs: IFNA/B:IFNAR2:JAK1:STAT2 [plasma membrane]
Positive regulators: IFNAR2:JAK1:STAT2:type 1 interferon analogs [plasma membrane]
Inhibited by: IFNAR2:JAK1:STAT2:JAK1,2 inhibitors [plasma membrane]
Where:
  IFNA/B = any of interferon alpha subtypes, Homologues of IFNB1
  interferon alpha subtypes = any of Homologues of IFNA10, Homologues of IFNA2, Homologues of IFNA5, Homologues of IFNA6
  Homologues of IFNA10 = any of A0A8V0Y5K4(24-189), A0A8V0Y5L9(24-189), LOC776018(24-189), LOC100858177(24-189), LOC121106526(24-189), A0A8V0YIF6(24-189), A0A8V0YIQ0(24-189), LOC768614(24-189), IFNKL1(24-189), IFNA(24-189), IFNB(24-189)
  Homologues of IFNA2 = any of A0A8V0Y5K4(24-188), A0A8V0Y5L9(24-188), LOC776018(24-188), LOC100858177(24-188), LOC121106526(24-188), A0A8V0YIF6(24-188), A0A8V0YIQ0(24-188), LOC768614(24-188), IFNKL1(24-188), IFNA(24-188), IFNB(24-188)
  Homologues of IFNA5 = any of A0A8V0Y5K4(22-189), A0A8V0Y5L9(22-189), LOC776018(22-189), LOC100858177(22-189), LOC121106526(22-189), A0A8V0YIF6(22-189), A0A8V0YIQ0(22-189), LOC768614(22-189), IFNKL1(22-189), IFNA(22-189), IFNB(22-189)
  Homologues of IFNA6 = any of A0A8V0Y5K4(21-189), A0A8V0Y5L9(21-189), LOC776018(21-189), LOC100858177(21-189), LOC121106526(21-189), A0A8V0YIF6(21-189), A0A8V0YIQ0(21-189), LOC768614(21-189), IFNKL1(21-189), IFNA(21-189), IFNB(21-189)
  Homologues of IFNB1 = any of LOC100858177(22-187), LOC121106526(22-187)
  IFNA/B:IFNAR2:JAK1:STAT2 = complex of IFNAR2:JAK1:STAT2, IFNA/B
Evidence (PubMed): 12842042, 10395669, 15312780, 17969444, 9334213, 11786546, 15778442, 9121453, 8156998
Leads to: step 4

Step 4: Recruitment of IFNAR1
Inputs: IFNAR1:TYK2 + IFNA/B:IFNAR2:JAK1:STAT2
Outputs: IFNA/B:IFNAR2:JAK1:STAT2:IFNAR1:TYK2
Takes place in: plasma membrane
Inhibited by: IFNAR1:TYK2:TYK2 inhibitors
Where:
  IFNAR1:TYK2 = complex of IFNAR1, TYK2
  IFNA/B:IFNAR2:JAK1:STAT2:IFNAR1:TYK2 = complex of IFNAR1:TYK2, IFNA/B:IFNAR2:JAK1:STAT2
  IFNAR1:TYK2:TYK2 inhibitors = complex of TYK2 inhibitors, IFNAR1:TYK2
  TYK2 inhibitors = any of LY3009104, INC424, CP-690550
Evidence (PubMed): 15312780, 17969444, 16171819, 15449939
Leads to: step 5

Step 5: Activation of JAK kinases
Inputs: 3 ATP [cytosol] + IFNA/B:IFNAR2:JAK1:STAT2:IFNAR1:TYK2 [plasma membrane]
Outputs: 3 ADP [cytosol] + IFNA/B:IFNAR2:p-JAK1:STAT2:IFNAR1:p-TYK2 [plasma membrane]
Catalysed by: IFNA/B:IFNAR2:JAK1:STAT2:IFNAR1:TYK2 [plasma membrane], protein tyrosine kinase activity (EC 2.7.10.2)
Inhibited by: p-TYK2:p-IFNAR1:SOCS-1/SOCS-3:IFNA/B:IFNAR2:p-JAK1:STAT2 [plasma membrane]
Where:
  IFNA/B:IFNAR2:p-JAK1:STAT2:IFNAR1:p-TYK2 = complex of IFNAR1:p-TYK2, IFNA/B:IFNAR2:p-JAK1:STAT2
  IFNAR1:p-TYK2 = complex of p-Y1054,Y1055-TYK2, IFNAR1
  p-Y1054,Y1055-TYK2: with O4'-phospho-L-tyrosine at 1055, O4'-phospho-L-tyrosine at 1054
  IFNA/B:IFNAR2:p-JAK1:STAT2 = complex of IFNAR2:p-JAK1:STAT2, IFNA/B
  IFNAR2:p-JAK1:STAT2 = complex of STAT2, IFNAR2-2, p-Y-JAK1
  p-Y-JAK1: with O4'-phospho-L-tyrosine
  p-TYK2:p-IFNAR1:SOCS-1/SOCS-3:IFNA/B:IFNAR2:p-JAK1:STAT2 = complex of p-IFNAR1:p-TYK2:SOCS-1/SOCS-3, IFNA/B:IFNAR2:p-JAK1:STAT2
  p-IFNAR1:p-TYK2:SOCS-1/SOCS-3 = complex of p-Y1054,Y1055-TYK2, SOCS-1 and SOCS-3, phospho-IFNAR1
  SOCS-1 and SOCS-3 = any of SOCS1, Homologues of SOCS3
  Homologues of SOCS3 = any of SOCS3
  phospho-IFNAR1: with O4'-phospho-L-tyrosine at 466, O4'-phospho-L-tyrosine at 481
Evidence (PubMed): 8702790, 9334213, 11100472
Leads to: step 6
Leads on, in another pathway, to: Dephosphorylation of TYK2 by PTP1B

Step 6: Phosphorylation of INFAR1 by TYK2
Inputs: 2 ATP [cytosol] + IFNA/B:IFNAR2:p-JAK1:STAT2:IFNAR1:p-TYK2 [plasma membrane]
Outputs: 2 ADP [cytosol] + IFNA/B:IFNAR2:p-JAK1:STAT2:p-IFNAR1:p-TYK2 [plasma membrane]
Catalysed by: IFNA/B:IFNAR2:p-JAK1:STAT2:IFNAR1:p-TYK2 [plasma membrane], protein tyrosine kinase activity (active unit: p-Y1054,Y1055-TYK2) (EC 2.7.10.2)
Where:
  IFNA/B:IFNAR2:p-JAK1:STAT2:p-IFNAR1:p-TYK2 = complex of p-IFNAR1:p-TYK2, IFNA/B:IFNAR2:p-JAK1:STAT2
  p-IFNAR1:p-TYK2 = complex of p-Y1054,Y1055-TYK2, phospho-IFNAR1
Evidence (PubMed): 7526154, 8605876
Leads to: step 7

Step 7: Recruitment of STAT2 to p-IFNAR1
Inputs: STAT2 [cytosol] + IFNA/B:IFNAR2:p-JAK1:STAT2:p-IFNAR1:p-TYK2 [plasma membrane]
Outputs: IFNA/B:IFNAR2:p-JAK1:STAT2:p-IFNAR1:p-TYK2:STAT2 [plasma membrane]
Inhibited by: multiubiquitinated STAT2 [cytosol]
Where:
  IFNA/B:IFNAR2:p-JAK1:STAT2:p-IFNAR1:p-TYK2:STAT2 = complex of IFNAR2:p-JAK1:STAT2, IFNA/B, STAT2:p-IFNAR1:p-TYK2
  STAT2:p-IFNAR1:p-TYK2 = complex of p-Y1054,Y1055-TYK2, STAT2, phospho-IFNAR1
  multiubiquitinated STAT2 = complex of STAT2, 4 ubiquitin
  ubiquitin = any of UBA52(1-76), ubiquitin (RPS27A), RPS27A(1-76)
Evidence (PubMed): 17251292, 8605876
Leads to: step 8

Step 8: Phosphorylation of STAT2
Inputs: ATP [cytosol] + IFNA/B:IFNAR2:p-JAK1:STAT2:p-IFNAR1:p-TYK2:STAT2 [plasma membrane]
Outputs: ADP [cytosol] + IFNA/B:IFNAR2:p-JAK1:STAT2:p-IFNAR1:p-TYK2:p-STAT2 [plasma membrane]
Catalysed by: IFNA/B:IFNAR2:p-JAK1:STAT2:p-IFNAR1:p-TYK2:STAT2 [plasma membrane], protein tyrosine kinase activity (active unit: p-Y1054,Y1055-TYK2) (EC 2.7.10.2)
Where:
  IFNA/B:IFNAR2:p-JAK1:STAT2:p-IFNAR1:p-TYK2:p-STAT2 = complex of IFNAR2:p-JAK1:STAT2, IFNA/B, p-STAT2:p-IFNAR1:p-TYK2
  p-STAT2:p-IFNAR1:p-TYK2 = complex of p-Y1054,Y1055-TYK2, phospho-STAT2, phospho-IFNAR1
  phospho-STAT2: with O4'-phospho-L-tyrosine at 690
Evidence (PubMed): 16987978, 10542297, 8197134
Leads to: step 9

Step 9: Formation of p-STAT1 homodimer
Inputs: 2 STAT1-1 + 2 ATP
Outputs: 2 ADP + p-Y701-STAT1-1 dimer
Takes place in: cytosol
Catalysed by: IFNA/B:IFNAR2:p-JAK1:STAT2:p-IFNAR1:p-TYK2:p-STAT2 [plasma membrane], protein tyrosine kinase activity (active unit: p-Y-JAK1) (EC 2.7.10.2)
Where:
  p-Y701-STAT1-1 dimer = complex of 2 phospho-STAT1(1-750) {O4'-phospho-L-tyrosine at 701}
Evidence (PubMed): 17351669, 7510216
Leads to: step 10

Step 10: p-STAT1 dimer binds KPNA1
Inputs: p-Y701-STAT1-1 dimer + 2 KPNA1
Outputs: p-STAT1 dimer:KPNA1
Takes place in: cytosol
Where:
  p-STAT1 dimer:KPNA1 = any of ISGF3:KPNA1, p-Y701-STAT1:KPNA1
  ISGF3:KPNA1 = complex of KPNA1, ISGF3
  ISGF3 = complex of Ghost homologue of IRF9, p-STAT2:p-STAT1
  p-STAT2:p-STAT1 = complex of phospho-STAT2, phospho-STAT1(1-750) {O4'-phospho-L-tyrosine at 701}
  p-Y701-STAT1:KPNA1 = complex of p-Y701-STAT1-1 dimer, KPNA1
Evidence (PubMed): 20643137, 12048190, 10353244, 22520844, 11927559
Leads to: step 11

Step 11: p-STAT1dimer:KPNA1 binds KPNB1
Inputs: 2 KPNB1 + p-STAT1 dimer:KPNA1
Outputs: p-STAT1 dimer:KPNA1:KPNB1
Takes place in: cytosol
Where:
  p-STAT1 dimer:KPNA1:KPNB1 = any of ISGF3:KPNA1:KPNB1, p-Y701-STAT1:KPNA1:KPNB1
  ISGF3:KPNA1:KPNB1 = complex of KPNB1, ISGF3:KPNA1
  p-Y701-STAT1:KPNA1:KPNB1 = complex of KPNB1, p-Y701-STAT1-1 dimer, KPNA1
Evidence (PubMed): 20643137, 33097660, 12048190, 18845677, 34097873, 21029754, 10353244, 22520844, 7604027, 17596301, 11927559
Leads to: step 12

Step 12: Translocation of p-STAT1:p-STAT1 dimer to nucleus
Inputs: p-Y701-STAT1:KPNA1:KPNB1 [cytosol]
Outputs: KPNB1 [nucleoplasm] + p-Y701-STAT1 dimer [nucleoplasm] + KPNA1 [nucleoplasm]
Where:
  p-Y701-STAT1 dimer = complex of 2 phospho-STAT1(1-750) {O4'-phospho-L-tyrosine at 701}
Evidence (PubMed): 7510216

Step 13: ABCE1 binds RNASEL, inhibiting it
Inputs: RNASEL dimer + ABCE1
Outputs: ABCE1:RNASEL dimer
Takes place in: mitochondrial matrix
Where:
  RNASEL dimer = complex of 2 RNASEL
  ABCE1:RNASEL dimer = complex of RNASEL dimer, ABCE1
Evidence (PubMed): 9847332, 9660177, 11585831

Step 14: IFNAR1:TYK2 binds TYK2 inhibitors
Inputs: TYK2 inhibitors [cytosol] + IFNAR1:TYK2 [plasma membrane]
Outputs: IFNAR1:TYK2:TYK2 inhibitors [plasma membrane]
Evidence (PubMed): 32113509, 24417533, 32032529, 23061660

Step 15: Release of p-STAT2:p-STAT1 dimer
Inputs: IFNA/B:IFNAR2:p-JAK1:STAT2:p-IFNAR1:p-TYK2:p-STAT2:p-STAT1 [plasma membrane]
Outputs: p-STAT2:p-STAT1 [cytosol] + IFNA/B:IFNAR2:p-JAK1:STAT2:p-IFNAR1:p-TYK2 [plasma membrane]
Where:
  IFNA/B:IFNAR2:p-JAK1:STAT2:p-IFNAR1:p-TYK2:p-STAT2:p-STAT1 = complex of IFNAR2:p-JAK1:STAT2, IFNA/B, p-STAT2:p-STAT1:p-IFNAR1:p-TYK2
  p-STAT2:p-STAT1:p-IFNAR1:p-TYK2 = complex of p-Y1054,Y1055-TYK2, p-STAT2:p-STAT1, phospho-IFNAR1
Evidence (PubMed): 8621447, 17351669

Genes (sub-pathways included) (36): 47205819, 4960, 7462, 7637, 8338, 8339, 8340, A0A8V0Y5K4, A0A8V0Y5L9, A0A8V0YIF6, A0A8V0YIQ0, ABCE1, IFNA, IFNAR1, IFNAR2, IFNB, IFNKL1, JAK1, KPNA1, KPNB1, LOC100858177, LOC121106526, LOC768614, LOC776018, PTPN1, PTPN11, PTPN6, RNASEL, RPS27A, SOCS1, SOCS3, STAT1, STAT2, TYK2, UBA52, USP41

Pathway: Interferon alpha/beta signaling
Reactome R-GGA-909733; GO: type I interferon-mediated signaling pathway (GO:0060337)

Parent pathway: Interferon Signaling
Child pathways:
- Regulation of IFNA/IFNB signaling

Evidence (PubMed): 8621447, 8702790, 8605876, 17969444